Organism: Abyssalbus ytuae MT3330, genome GCF_022807975.1 (Bacteroidota); 2 of 18 orthologous groups of one pathway present.

- VirB4, Type IV secretion system ATPase VirB4 (COG3451): MQE35_RS03835 (WP_255844635.1, 782 aa), MQE35_RS13075 (WP_255841889.1, 782 aa)
- VirD4, Type IV secretion/DNA transfer system ATPase VirD4/TraG/TraD (COG3505): MQE35_RS03820 (WP_255844630.1, 655 aa), MQE35_RS13060 (WP_255841886.1, 689 aa)
Not found in this genome: VirB1 (COG6031), VirB2 (COG3838), VirB3 (COG3702), VirB5 (COG6032), VirB6 (COG3704), VirB7 (COG6033), VirB8 (COG3736), VirB9 (COG3504), VirB10 (COG2948), VirB11 (COG0630), VirD2 (COG3843), VirJ (COG3946), TraF (COG4959), TrbD (COG5268), TrbF (COG3701), TrbL (COG3846)

Pathway or system: Type IV secretion system.
